L-kynurenine degradation in Paroceanicella profunda

Class: Amino-acid degradation. Proteins placed by automatic annotation (unreviewed entries).

Sub-pathway: L-alanine and anthranilate from L-kynurenine
Step 1 of 1: kynureninase (EC 3.7.1.3). Genes: kynU (FDP22_13190, A0A5B8FV37)
  3-hydroxy-L-kynurenine + H2O = 3-hydroxyanthranilate + L-alanine + H(+) [RHEA:25143]
  L-kynurenine + H2O = anthranilate + L-alanine + H(+) [RHEA:16813]
